A KEGG organism pathway
Organism: Nicotiana attenuata (coyote tobacco) (Eukaryotes > Plants > Eudicots > Nightshade family)
Derived from the reference map by orthology, which does not show that the pathway is active here.

Interactions and regulation (reference wiring, genes placed by orthology):
* 109205635 [SEC13] group (109205635 [SEC13], 109215971 [SEC13], 109205423 [SEC13], 109210881 [SEC31]) binds 109239707 [SEC23] group (109239707 [SEC23], 109245036 [SEC23], 109231918 [SEC23], 109210089 [SEC24], 109219309 [SEC24], 109225434 [SEC24], 109212125 [SEC24]) and 109222892 [SAR1] group (109222892 [SAR1], 109233009 [SAR1], 109214701 [SAR1], 109215420 [SAR1], 109216319 [SAR1]).
* 109210690 [PREB]/109229200 [PREB] activates 109222892 [SAR1] group.
* 109206103 [ERO1L]/109228802 [ERO1L] activates 109212271 [PDIA1] group (109212271 [PDIA1], 109231815 [PDIA1], 109234050 [PDIA1], 109224016 [PDIA1], 109226306 [PDIA1], 109225420 [PDIA1], 109229886 [PDIA1], 109206563 [PDIA1], 109210823 [PDIA1], 109223296 [PDIA1], 109210821 [PDIA1], 109222859 [PDIA6], 109228655 [PDIA6]).
* 109214843 [BCAP31] group (109214843 [BCAP31], 109235511 [BCAP31], 109228164 [BCAP31], 109234386 [BCAP31]) binds the complex of 109211217 [SSR1] group (109211217 [SSR1], 109215993 [SSR1], 109223450 [SSR1], 109210504 [SSR2], 109220561 [SSR2], 109213105 [SSR2]) + 109228737 [SEC61A] group (109228737 [SEC61A], 109234565 [SEC61A], 109231246 [SEC61A], 109207035 [SEC61B], 109234272 [SEC61B], 109219592 [SEC61B], 109210034 [SEC61G], 109227521 [SEC61G], 109238129 [SEC61G]).
* 109235670 [UBXN1_4] group (109235670 [UBXN1_4], 109234126 [UBXN6], 109205960 [NSFL1C], 109228696 [NSFL1C], 109223876 [NSFL1C]) binds 109229628 [VCP] group (109229628 [VCP], 109233493 [VCP], 109225846 [VCP], 109223694 [VCP], 109220537 [VCP]).
* 109227523 [NPLOC4] binds 109229628 [VCP] group and 109221289 [UFD1]/109223533 [UFD1].

Genes:
* 109228737: protein transport protein Sec61 subunit alpha-like [K10956]
* 109234565: preprotein translocase subunit SCY1, chloroplastic [K10956]
* 109231246: protein transport protein Sec61 subunit alpha-like [K10956]
* 109207035: protein transport protein Sec61 subunit beta-like [K09481]
* 109234272: protein transport protein Sec61 subunit beta-like [K09481]
* 109219592: protein transport protein Sec61 subunit beta [K09481]
* 109210034: protein transport protein Sec61 subunit gamma-1 [K07342]
* 109227521: protein transport protein Sec61 subunit gamma-1 [K07342]
* 109238129: protein transport protein Sec61 subunit gamma-1 [K07342]
* 109230777: translocation protein sec62 isoform X1 [K12275]
* 109244028: uncharacterized protein LOC109244028 [K12275]
* 109214965: dnaJ protein ERDJ2A-like [K09540]
* 109207926: dnaJ protein ERDJ2A-like [K09540]
* 109240894: dolichyl-diphosphooligosaccharide--protein glycosyltransferase subunit 1A [K12666]
* 109205242: dolichyl-diphosphooligosaccharide--protein glycosyltransferase subunit 1B isoform X1 [K12666]
* 109225484: dolichyl-diphosphooligosaccharide--protein glycosyltransferase subunit 2-like [K12667]
* 109208823: dolichyl-diphosphooligosaccharide--protein glycosyltransferase subunit 2-like [K12667]
* 109221971: dolichyl-diphosphooligosaccharide--protein glycosyltransferase subunit DAD1-like [K12668]
* 109212201: dolichyl-diphosphooligosaccharide--protein glycosyltransferase subunit DAD1 [K12668]
* 109223551: dolichyl-diphosphooligosaccharide--protein glycosyltransferase 48 kDa subunit-like [K12670]
* 109229229: dolichyl-diphosphooligosaccharide--protein glycosyltransferase 48 kDa subunit-like [K12670]
* 109232889: dolichyl-diphosphooligosaccharide--protein glycosyltransferase subunit STT3B [K07151; EC 2.4.99.18]
* 109233414: dolichyl-diphosphooligosaccharide--protein glycosyltransferase subunit STT3A [K07151; EC 2.4.99.18]
* 109222879: probable dolichyl-diphosphooligosaccharide--protein glycosyltransferase subunit 3B [K19478]
* 109216065: probable dolichyl-diphosphooligosaccharide--protein glycosyltransferase subunit 3B [K19478]
* 109244017: probable dolichyl-diphosphooligosaccharide--protein glycosyltransferase subunit 3B [K19478]
* 109211743: putative oligosaccharyltransferase complex subunit CG9662 [K26501]
* 109216131: transmembrane protein 258-like [K26502]
* 109207871: transmembrane protein 258-like [K26502]
* 109228482: transmembrane protein 258-like [K26502]
* 109244799: mannosyl-oligosaccharide glucosidase GCS1-like [K01228; EC 3.2.1.106]
* 109208267: heat shock 70 kDa protein 17 [K09486]
* 109210004: luminal-binding protein 4 [K09490; EC 5.6.1.10]
* 109239347: luminal-binding protein 4-like [K09490; EC 5.6.1.10]
* 109231174: luminal-binding protein [K09490; EC 5.6.1.10]
* 109217823: luminal-binding protein 5 [K09490; EC 5.6.1.10]
* 109224924: luminal-binding protein 5-like [K09490; EC 5.6.1.10]
* 109227226: dnaJ protein ERDJ3B-like [K09517]
* 109244610: dnaJ protein ERDJ3B-like [K09517]
* 109229607: dnaJ protein P58IPK homolog [K09523]
* 109235296: heat shock protein 90-5, chloroplastic-like [K09487]
* 109219501: heat shock protein 90-6, mitochondrial [K09487]
* 109219581: endoplasmin homolog [K09487]
* 109232279: endoplasmin homolog [K09487]
* 109225845: probable glucan 1,3-alpha-glucosidase [K05546; EC 3.2.1.207]
* 109205624: glucosidase 2 subunit beta-like [K08288]
* 109235530: glucosidase 2 subunit beta-like [K08288]
* 109215299: calnexin homolog 1-like [K08054]
* 109215300: calnexin homolog 1-like [K08054]
* 109222937: calreticulin [K08057]
* 109225850: calreticulin-3-like [K08057]
* 109217729: calreticulin-3-like isoform X1 [K08057]
* 109211092: mannosyl-oligosaccharide 1,2-alpha-mannosidase MNS1-like [K01230; EC 3.2.1.113]
* 109220490: mannosyl-oligosaccharide 1,2-alpha-mannosidase MNS1-like [K01230; EC 3.2.1.113]
* 109216453: mannosyl-oligosaccharide 1,2-alpha-mannosidase MNS3 [K23741; EC 3.2.1.209]
* 109210690: SEC12-like protein 1 [K14003]
* 109229200: SEC12-like protein 2 [K14003]
* 109222892: GTP-binding protein SAR1A-like [K07953; EC 3.6.5.-]
* 109233009: GTP-binding protein SAR1A [K07953; EC 3.6.5.-]
* 109214701: GTP-binding protein SAR2 [K07953; EC 3.6.5.-]
* 109215420: GTP-binding protein SAR1A-like [K07953; EC 3.6.5.-]
* 109216319: GTP-binding protein SAR1B-like [K07953; EC 3.6.5.-]
* 109205635: protein transport protein SEC13 homolog B-like [K14004]
* 109215971: protein transport protein SEC13 homolog B-like [K14004]
* 109205423: protein transport protein SEC13 homolog B [K14004]
* 109210881: protein transport protein SEC31 homolog B isoform X1 [K14005]
* 109239707: protein transport protein SEC23-like [K14006]
* 109245036: protein transport protein SEC23-like [K14006]
* 109231918: protein transport protein SEC23 [K14006]
* 109210089: protein transport protein Sec24-like At3g07100 [K14007]
* 109219309: protein transport protein Sec24-like At4g32640 [K14007]
* 109225434: protein transport protein Sec24-like At4g32640 isoform X1 [K14007]
* 109212125: protein transport protein Sec24-like At3g07100 [K14007]
* 109225678: UDP-glucose:glycoprotein glucosyltransferase isoform X1 [K11718; EC 2.4.1.-]
* 109211668: alpha-mannosidase I MNS5 [K10084]
* 109237534: alpha-mannosidase I MNS4 isoform X1 [K10085]
* 109212271: protein disulfide-isomerase-like [K09580; EC 5.3.4.1]
* 109231815: protein disulfide isomerase-like 1-4 [K09580; EC 5.3.4.1]
* 109234050: protein disulfide isomerase-like 1-4 [K09580; EC 5.3.4.1]
* 109224016: protein disulfide isomerase-like 1-6 [K09580; EC 5.3.4.1]
* 109226306: protein disulfide-isomerase-like [K09580; EC 5.3.4.1]
* 109225420: protein disulfide isomerase-like 1-3 [K09580; EC 5.3.4.1]
* 109229886: protein disulfide-isomerase-like [K09580; EC 5.3.4.1]
* 109206563: protein disulfide isomerase-like 5-2 [K09580; EC 5.3.4.1]
* 109210823: protein disulfide-isomerase-like [K09580; EC 5.3.4.1]
* 109223296: protein disulfide-isomerase 5-2-like [K09580; EC 5.3.4.1]
* 109210821: protein disulfide-isomerase-like [K09580; EC 5.3.4.1]
* 109222859: probable protein disulfide-isomerase A6 [K09584; EC 5.3.4.1]
* 109228655: protein disulfide isomerase-like 2-3 [K09584; EC 5.3.4.1]
* 109206103: endoplasmic reticulum oxidoreductin-1-like [K10950; EC 1.8.4.-]
* 109228802: endoplasmic reticulum oxidoreductin-1-like [K10950; EC 1.8.4.-]
* 109242474: protein OS-9 homolog [K10088]
* 109211217: translocon-associated protein subunit alpha-like isoform X1 [K13249]
* 109215993: translocon-associated protein subunit alpha-like [K13249]
* 109223450: translocon-associated protein subunit alpha-like [K13249]
* 109210504: uncharacterized protein LOC109210504 [K13250]
* 109220561: uncharacterized protein LOC109220561 [K13250]
* 109213105: uncharacterized protein LOC109213105 [K13250]
* 109214843: uncharacterized protein LOC109214843 [K14009]
* 109235511: B-cell receptor-associated protein 31-like [K14009]
* 109228164: uncharacterized protein LOC109228164 [K14009]
* 109234386: uncharacterized protein LOC109234386 [K14009]
* 109212586: derlin-1-like [K13989]
* 109210507: derlin-1-like [K13989]
* 109225679: derlin-1-like [K13989]
* 109229190: derlin-2.2 [K13989]
* 109235670: chromatin assembly factor 1 subunit A-B-like [K24348]
* 109234126: plant UBX domain-containing protein 2-like [K14011]
* 109205960: plant UBX domain-containing protein 4-like [K14012]
* 109228696: plant UBX domain-containing protein 4-like [K14012]
* 109223876: plant UBX domain-containing protein 4-like [K14012]
* 109229628: cell division cycle protein 48 homolog [K13525]
* 109233493: cell division cycle protein 48 homolog [K13525]
* 109225846: cell division cycle protein 48 homolog [K13525]
* 109223694: cell division cycle protein 48 homolog [K13525]
* 109220537: cell division cycle protein 48 homolog [K13525]
* 109227523: NPL4-like protein 1 [K14015]
* 109221289: ubiquitin fusion degradation protein 1 homolog [K14016]
* 109223533: ubiquitin fusion degradation protein 1 homolog [K14016]
* 109208862: heat shock cognate 70 kDa protein 2 [K03283]
* 109216626: heat shock cognate 70 kDa protein 2-like [K03283]
* 109212701: heat shock 70 kDa protein [K03283]
* 109206051: heat shock cognate 70 kDa protein 2-like [K03283]
* 109212940: heat shock cognate 70 kDa protein [K03283]
* 109205243: heat shock cognate 70 kDa protein 1-like [K03283]
* 109208634: heat shock 70 kDa protein-like [K03283]
* 109222182: heat shock cognate 70 kDa protein 1-like [K03283]
* 109214331: heat shock cognate 70 kDa protein 2-like [K03283]
* 109213359: stromal 70 kDa heat shock-related protein, chloroplastic [K03283]
* 109228241: heat shock cognate 70 kDa protein-like [K03283]
* 109207012: stromal 70 kDa heat shock-related protein, chloroplastic-like [K03283]
* 109215029: dnaJ protein homolog [K09503]
* 109212370: dnaJ protein homolog [K09503]
* 109224004: dnaJ protein homolog 2-like isoform X1 [K09503]
* 109209558: dnaJ protein homolog [K09503]
* 109214560: chaperone protein dnaJ 49-like [K09518]
* 109242785: chaperone protein dnaJ 49-like [K09518]
* 109225734: chaperone protein dnaJ 49 [K09518]
* 109213425: heat shock protein 82 [K04079]
* 109230829: heat shock cognate protein 80-like [K04079]
* 109229038: heat shock cognate protein 80 [K04079]
* 109228821: heat shock protein 83-like [K04079]
* 109226727: heat shock cognate protein 80-like [K04079]
* 109210579: hsp70 nucleotide exchange factor FES1 [K09562]
* 109229471: uncharacterized protein LOC109229471 [K09562]
* 109229472: uncharacterized protein LOC109229472 [K09562]
* 109239602: 16.9 kDa class I heat shock protein 1-like [K13993]
* 109211376: 17.8 kDa class I heat shock protein-like [K13993]
* 109211377: 17.8 kDa class I heat shock protein-like [K13993]
* 109214667: 18.1 kDa class I heat shock protein-like [K13993]
* 109220084: 17.3 kDa class II heat shock protein-like [K13993]
* 109229327: 17.6 kDa class I heat shock protein 3-like [K13993]
* 109236218: 17.3 kDa class II heat shock protein-like [K13993]
* 109239374: 17.5 kDa class I heat shock protein-like [K13993]
* 109239375: 17.6 kDa class I heat shock protein-like [K13993]
* 109239377: 17.6 kDa class I heat shock protein-like [K13993]
* 109239378: 17.6 kDa class I heat shock protein-like [K13993]
* 109239380: 17.6 kDa class I heat shock protein-like [K13993]
* 109239381: 17.6 kDa class I heat shock protein [K13993]
* 109223973: 17.4 kDa class III heat shock protein [K13993]
* 109214575: 22.0 kDa class IV heat shock protein [K13993]
* 109216817: small heat shock protein, chloroplastic-like [K13993]
* 109229430: 18.1 kDa class I heat shock protein-like [K13993]
* 109225078: 17.3 kDa class II heat shock protein-like [K13993]
* 109222355: 16.9 kDa class I heat shock protein 1-like [K13993]
* 109224675: 26.5 kDa heat shock protein, mitochondrial [K13993]
* 109230573: class I heat shock protein-like [K13993]
* 109235601: 17.1 kDa class II heat shock protein-like [K13993]
* 109236241: 18.8 kDa class II heat shock protein-like [K13993]
* 109236242: 17.3 kDa class II heat shock protein-like [K13993]
* 109242695: 17.8 kDa class I heat shock protein-like [K13993]
* 109242698: 17.8 kDa class I heat shock protein-like [K13993]
* 109234957: 22.0 kDa class IV heat shock protein-like [K13993]
* 109235413: 26.5 kDa heat shock protein, mitochondrial-like [K13993]
* 109236008: 17.3 kDa class II heat shock protein-like [K13993]
* 109233228: small heat shock protein, chloroplastic-like [K13993]
* 109216814: heat shock 22 kDa protein, mitochondrial-like [K13993]
* 109206223: 15.7 kDa heat shock protein, peroxisomal [K13993]
* 109208449: 16.9 kDa class I heat shock protein 1-like [K13993]
* 109219819: 18.2 kDa class I heat shock protein-like [K13993]
* 109222125: 17.3 kDa class II heat shock protein-like [K13993]
* 109214022: 17.3 kDa class II heat shock protein-like [K13993]
* 109217313: 17.3 kDa class II heat shock protein-like [K13993]
* 109227913: small heat shock protein, chloroplastic [K13993]
* 109242134: 22.0 kDa class IV heat shock protein-like [K13993]
* 109216819: 14.7 kDa heat shock protein-like [K13993]
* 109229002: ubiquitin thioesterase OTU1 isoform X1 [K13719; EC 3.1.2.-]
* 109230163: phospholipase A-2-activating protein [K14018]
* 109216661: ubiquitin receptor RAD23c-like [K10839]
* 109233361: ubiquitin receptor RAD23d-like [K10839]
* 109237411: ubiquitin receptor RAD23d-like [K10839]
* 109235622: ubiquitin receptor RAD23b-like [K10839]
* 109223373: ubiquitin receptor RAD23b-like isoform X1 [K10839]
* 109245047: ubiquitin domain-containing protein DSK2b-like [K04523]
* 109231970: ubiquitin domain-containing protein DSK2b-like isoform X1 [K04523]
* 109211911: ubiquitin domain-containing protein DSK2b-like isoform X1 [K04523]
* 109236941: peptide-N(4)-(N-acetyl-beta- glucosaminyl)asparagine amidase isoform X1 [K01456; EC 3.5.1.52]
* 109233376: ataxin-3 homolog [K11863; EC 3.4.22.-]
* 109240214: probable ubiquitin conjugation factor E4 [K10597; EC 2.3.2.27]
* 109236336: eukaryotic translation initiation factor 2 subunit alpha homolog [K03237]
* 109211533: eukaryotic translation initiation factor 2 subunit alpha homolog [K03237]
* 109233344: subtilisin-like protease SBT6.1 [K08653; EC 3.4.21.112]
* 109218473: subtilisin-like protease SBT6.1 [K08653; EC 3.4.21.112]
* 109225058: membrane-bound transcription factor site-2 protease homolog isoform X1 [K07765; EC 3.4.24.85]
* 109224787: serine/threonine-protein kinase/endoribonuclease IRE1a-like [K08852; EC 2.7.11.1, 3.1.26.-]
* 109242858: serine/threonine-protein kinase/endoribonuclease IRE1a isoform X1 [K08852; EC 2.7.11.1, 3.1.26.-]
* 109241242: probable E3 ubiquitin ligase SUD1 isoform X1 [K10661; EC 2.3.2.27]
* 109223530: probable E3 ubiquitin ligase SUD1 isoform X1 [K10661; EC 2.3.2.27]
* 109206575: ubiquitin-conjugating enzyme E2 32 [K10578; EC 2.3.2.23]
* 109223978: ubiquitin-conjugating enzyme E2 34-like [K04554; EC 2.3.2.23]
* 109229048: ubiquitin-conjugating enzyme E2 34-like [K04554; EC 2.3.2.23]
* 109228328: ubiquitin-conjugating enzyme E2 7-like [K10575; EC 2.3.2.23]
* 109231112: ubiquitin-conjugating enzyme E2 7 [K10575; EC 2.3.2.23]
* 109217599: ubiquitin-conjugating enzyme E2 7-like [K10575; EC 2.3.2.23]
* 109240572: ERAD-associated E3 ubiquitin-protein ligase HRD1B-like isoform X1 [K10601; EC 2.3.2.27]
* 109205346: ERAD-associated E3 ubiquitin-protein ligase HRD1B-like [K10601; EC 2.3.2.27]
* 109229592: RING finger protein 219 [K10666; EC 2.3.2.27]
* 109226648: E3 ubiquitin-protein ligase RMA1H1-like [K10666; EC 2.3.2.27]
* 109222263: E3 ubiquitin-protein ligase RNF185-like [K10666; EC 2.3.2.27]
* 109215240: E3 ubiquitin-protein ligase RMA1H1-like [K10666; EC 2.3.2.27]
* 109206921: E3 ubiquitin-protein ligase RMA1H1-like [K10666; EC 2.3.2.27]
* 109243600: E3 ubiquitin-protein ligase RMA1H1-like [K10666; EC 2.3.2.27]
* 109206025: E3 ubiquitin-protein ligase RNF185-like [K10666; EC 2.3.2.27]
* 109215718: E3 ubiquitin-protein ligase RNF185-like [K10666; EC 2.3.2.27]
* 109228940: E3 ubiquitin-protein ligase RMA3-like [K10666; EC 2.3.2.27]
* 109206180: ERAD-associated E3 ubiquitin-protein ligase component HRD3A-like [K14026]
* 109215113: E3 ubiquitin protein ligase RIN2-like [K10636; EC 2.3.2.36]
* 109231859: E3 ubiquitin-protein ligase CHIP-like [K09561; EC 2.3.2.27]
* 109213186: E3 ubiquitin-protein ligase CHIP-like isoform X1 [K09561; EC 2.3.2.27]
* 109231362: E3 ubiquitin-protein ligase CHIP-like [K09561; EC 2.3.2.27]
* 109218961: ubiquitin-conjugating enzyme E2 10-like [K06689; EC 2.3.2.23]
* 109232817: SUMO-conjugating enzyme UBC9-like [K06689; EC 2.3.2.23]
* 109235524: ubiquitin-conjugating enzyme E2-17 kDa-like [K06689; EC 2.3.2.23]
* 109242505: ubiquitin-conjugating enzyme E2 28-like [K06689; EC 2.3.2.23]
* 109231975: ubiquitin-conjugating enzyme E2 5B-like [K06689; EC 2.3.2.23]
* 109229408: ubiquitin-conjugating enzyme E2-17 kDa-like [K06689; EC 2.3.2.23]
* 109220440: ubiquitin-conjugating enzyme E2 28 [K06689; EC 2.3.2.23]
* 109239058: ubiquitin-conjugating enzyme E2-17 kDa-like [K06689; EC 2.3.2.23]
* 109228620: ubiquitin-conjugating enzyme E2 28-like [K06689; EC 2.3.2.23]
* 109215078: ubiquitin-conjugating enzyme E2 28-like [K06689; EC 2.3.2.23]
* 109223496: SUMO-conjugating enzyme UBC9-like [K06689; EC 2.3.2.23]
* 109214113: ubiquitin-conjugating enzyme E2-17 kDa [K06689; EC 2.3.2.23]
* 109217886: RING-box protein 1a-like [K03868; EC 2.3.2.32]
* 109239640: RING-box protein 1a-like isoform X1 [K03868; EC 2.3.2.32]
* 109221000: RING-box protein 1a-like [K03868; EC 2.3.2.32]
* 109225596: RING-box protein 1a [K03868; EC 2.3.2.32]
* 109223502: cullin-1 [K03347]
* 109227528: cullin-1-like [K03347]
* 109215598: SKP1-like protein 1A [K03094]
* 109216034: SKP1-like protein 11 [K03094]
* 109220611: SKP1-like protein 1A [K03094]
* 109211221: SKP1-like protein 11 [K03094]
* 109213415: SKP1-like protein 11 [K03094]
* 109213416: SKP1-like protein 11 [K03094]
* 109219570: SKP1-like protein 1A [K03094]
* 109231820: SKP1-like protein 1B [K03094]
* 109217021: SKP1-like protein 11 [K03094]
* 109217023: SKP1-like protein 12 [K03094]
* 109217024: SKP1-like protein 12 [K03094]
* 109242672: SKP1-like protein 11 [K03094]
* 109242674: SKP1-like protein 11 [K03094]
* 109226018: SKP1-like protein 11 [K03094]
* 109218266: SKP1-like protein 11 [K03094]
* 109219442: SKP1-like protein 11 [K03094]
* 109239303: E3 ubiquitin ligase complex SCF subunit sconC-like [K03094]
* 109212856: SKP1-like protein 1A [K03094]
* 109212042: SKP1-like protein 11 [K03094]
* 109218811: SKP1-like protein 3 isoform X1 [K03094]
* 109234875: SKP1-like protein 1B [K03094]
* 109222050: SKP1-like protein 4 [K03094]
* 109227748: SKP1-like protein 11 [K03094]

Name of this pathway: Protein processing in endoplasmic reticulum - Nicotiana attenuata (coyote tobacco)
KEGG pathway nau04141
Class: Genetic Information Processing > Folding, sorting and degradation
